Peptidoglycan biosynthesis in unclassified Lachnospiraceae (metagenomic species pangenome msp_0077)
Subsystem of Gut microbiome atlas model msp_0077, a genome-scale metabolic model of unclassified Lachnospiraceae (metagenomic species pangenome msp_0077). It holds 10 reactions.
The model file names no subsystems; reactions are grouped by the subsystem or pathway that their identifiers have in BiGG, VMH, KEGG or MetaCyc, so a group may be only a fragment of its pathway.

reaction | equation | compartment | EC | gene rule | PMID
UDP-N-acetylmuramoyl-L-alanyl-D-glutamyl-L-lysine:alanyl-D-alanine | ATP + Ala-Ala + UDP-N-acetylmuramoyl-L-alanyl-D-glutamyl-L-lysine → ADP + Phosphate + H+ + UDP-N-acetylmuramoyl-L-alanyl-D-glutamyl-L-lysyl-D-alanyl-D-alanine | cytosol | 6.3.2.10 | - | -
UDP-N-acetylmuramoyl-L-alanyl-D-glutamyl-L-lysine:alanyl-D-alanine | ATP + Ala-Ala + UDP-N-acetylmuramoyl-L-alanyl-gamma-D-glutamyl-L-lysine → ADP + Phosphate + H+ + UDPMurAc(oyl-L-Ala-D-gamma-Glu-L-Lys-D-Ala-D-Ala) | cytosol | 6.3.2.10 | - | -
UDPMurAc(oyl-L-Ala-D-gamma-Glu-L-Lys-D-Ala-D-Ala):undecaprenyl- | Undecaprenylphosphate + UDPMurAc(oyl-L-Ala-D-gamma-Glu-L-Lys-D-Ala-D-Ala) ⇌ UMP + MurAc(oyl-L-Ala-D-gamma-Glu-L-Lys-D-Ala-D-Ala)-diphospho- undecaprenol | cytosol | 2.7.8.13 | - | -
UDPMurAc(oyl-L-Ala-D-gamma-Glu-L-Lys-D-Ala-D-Ala):undecaprenyl- | Undecaprenylphosphate + UDP-N-acetylmuramoyl-L-alanyl-D-glutamyl-6-carboxy-L-lysyl-D-alanyl- D-alanine ⇌ UMP + Undecaprenyl-diphospho-N-acetylmuramoyl-L-alanyl-D-glutamyl-meso-2-6-diaminopimeloyl-D-alanyl-D-alanine | cytosol | 2.7.8.13 | - | -
UDP-N-acetylglucosamine-N-acetylmuramyl-(pentapeptide)pyrophosphoryl-undecaprenol N-acetylglucosamine transferase | UDP-N-acetylglucosamine + Undecaprenyl-diphospho-N-acetylmuramoyl-L-alanyl-D-glutamyl-meso-2-6-diaminopimeloyl-D-alanyl-D-alanine ⇌ UDP + Undecaprenyl-diphospho-N-acetylmuramoyl--N-acetylglucosamine-L-ala-D-glu-meso-2-6-diaminopimeloyl-D-ala-D-ala | cytosol | 2.4.1.227 | - | -
UDP-N-acetylglucosamine-N-acetylmuramyl-(pentapeptide)pyrophosphoryl-undecaprenol N-acetylglucosamine transferase | UDP-N-acetylglucosamine + MurAc(oyl-L-Ala-D-gamma-Glu-L-Lys-D-Ala-D-Ala)-diphospho- undecaprenol ⇌ UDP + Undecaprenyl-diphospho-N-acetylmuramoyl-(N-acetylglucosamine)-L-alanyl-gamma-D-glutamyl-L-lysyl-D-alanyl-D-alanine | cytosol | 2.4.1.227 | - | -
Undecaprenyl-diphospho-N-acetylmuramoyl-(N-acetylglucosamine)- | ATP + NH3 + Undecaprenyl-diphospho-N-acetylmuramoyl-(N-acetylglucosamine)-L-alanyl-gamma-D-glutamyl-L-lysyl-D-alanyl-D-alanine → ADP + Phosphate + H+ + Undecaprenyl-diphospho-N-acetylmuramoyl-(N-acetylglucosamine)-L-alanyl-D-isoglutaminyl-L-lysyl-D-alanyl-D-alanine | cytosol | 6.3.1.2 | - | -
glycyl-tRNA:undecaprenyl-diphospho-N-acetylmuramoyl-(N-acetylglucosamine)-L-alanyl-D-isoglutaminyl-L-lysyl-D-alanyl-D-alanine N6-glycyltransferase | Undecaprenyl-diphospho-N-acetylmuramoyl-(N-acetylglucosamine)-L-alanyl-D-isoglutaminyl-L-lysyl-D-alanyl-D-alanine + Glycyl-tRNA(Gly) ⇌ tRNA(Gly) + Und-PP-MurNAc-(GlcNAc)-L-Ala-D-isoglutaminyl-L-Lys-(Gly)-D-Ala-D-Ala | cytosol | 2.3.2.- | - | -
L-alanyl-tRNA:undecaprenyl-diphospho-N-acetylmuramoyl-(N-acetylglucosamine)-L-alanyl-gamma-D-glutamyl-L-lysyl-D-alanyl-D-alanine N6-alanyltransferase | Undecaprenyl-diphospho-N-acetylmuramoyl-(N-acetylglucosamine)-L-alanyl-gamma-D-glutamyl-L-lysyl-D-alanyl-D-alanine + L-Alanyl-tRNA ⇌ tRNA(Ala) + Undecaprenyl-diphospho-N-acetylmuramoyl-(N-acetylglucosamine)-L-alanyl-gamma-D-glutamyl-L-lysyl-(L-alanyl)-D-alanyl-D-alanine | cytosol | 2.3.2.10 | - | -
Undecaprenyl-diphosphate phosphohydrolase | H2O + Bactoprenyl diphosphate → Phosphate + H+ + Undecaprenylphosphate | cytosol | 3.6.1.27 | - | -